# TNFSF13
Organism: Homo sapiens
Evidence: text mining, prediction, high-throughput screens or automatic expansion of pathway diagrams; not curated as such by hand
Identifier: O75888
Protein name: Tumor necrosis factor ligand superfamily member 13

Text-mined or predicted regulation:
1. E2F4 (Transcription factor E2F4) regulates transcription of TNFSF13 [HTRIdb, PAZAR, DoRothEA confidence D; PMID 17531812]
2. HOXC4 (Homeobox protein Hox-C4) induces transcription of TNFSF13 [ExTRI; PMID 23178148]
3. NFKB1 complex induces transcription of TNFSF13 [ExTRI; PMID 22296504]
4. NFKB1+NFKB2 complex induces transcription of TNFSF13 [ExTRI; PMID 22296504]
5. NFKB1+REL complex induces transcription of TNFSF13 [ExTRI; PMID 22296504]
6. NFKB1+RELA complex induces transcription of TNFSF13 [ExTRI; PMID 22296504]
7. NFKB1+RELB complex induces transcription of TNFSF13 [ExTRI; PMID 22296504]
8. NFKB2 complex induces transcription of TNFSF13 [ExTRI; PMID 22296504]
9. NFKB2+REL complex induces transcription of TNFSF13 [ExTRI; PMID 22296504]
10. NFKB2+RELA complex induces transcription of TNFSF13 [ExTRI; PMID 22296504]
11. NFKB2+RELB complex induces transcription of TNFSF13 [ExTRI; PMID 22296504]
12. REL complex induces transcription of TNFSF13 [ExTRI; PMID 22296504]
13. RELA complex induces transcription of TNFSF13 [ExTRI; PMID 22296504]
14. RELA+RELB complex induces transcription of TNFSF13 [ExTRI; PMID 22296504]
15. RELB complex induces transcription of TNFSF13 [ExTRI; PMID 22296504]
16. REL+RELA complex induces transcription of TNFSF13 [ExTRI; PMID 22296504]
17. REL+RELB complex induces transcription of TNFSF13 [ExTRI; PMID 22296504]
18. SP1 (Transcription factor Sp1) induces transcription of TNFSF13 [ExTRI; PMID 22296504]
19. STAT6 (Signal transducer and activator of transcription 6) induces transcription of TNFSF13 [GEREDB; PMID 19427796]
20. Transcription factors without a cited paper, each regulates transcription of TNFSF13: CTCF, ETS1, HNF4A, MITF, STAT1 [PAZAR, DoRothEA confidence D]